L-isoleucine biosynthesis in Streptococcus merionis

Class: Amino-acid biosynthesis. Proteins placed by automatic annotation (unreviewed entries).

Sub-pathway: L-isoleucine from 2-oxobutanoate
Step 4 of 4: branched-chain-amino-acid transaminase (EC 2.6.1.42). Genes: ilvE (SAMEA4412692_00627, A0A239SR96)
  L-valine + 2-oxoglutarate = 3-methyl-2-oxobutanoate + L-glutamate [RHEA:24813]
  L-leucine + 2-oxoglutarate = 4-methyl-2-oxopentanoate + L-glutamate [RHEA:18321]
  L-isoleucine + 2-oxoglutarate = (S)-3-methyl-2-oxopentanoate + L-glutamate [RHEA:24801]
